Transport, extracellular in Flavobacterium marinum CGMCC 1 10825
Subsystem of EMBL GEMs Flavobacterium marinum CGMCC 1 10825, a genome-scale metabolic model of Flavobacterium marinum CGMCC 1 10825. It holds 26 reactions and 18 genes.
The model file names no subsystems; reactions are grouped by the subsystem or pathway that their identifiers have in BiGG, VMH, KEGG or MetaCyc, so a group may be only a fragment of its pathway.

1. Acetaldehyde reversible transport
   Acetaldehyde [extracellular space] <-> Acetaldehyde [cytosol]
   Genes: none (spontaneous)

2. L arganine reversible transport via proton symport
   L-Arginine [extracellular space] + H+ [extracellular space] -> L-Arginine [cytosol] + H+ [cytosol]
   Genes: WP_091100137.1

3. Benzoate transport (diffusion)
   Benzoate [extracellular space] <-> Benzoate [cytosol]
   Genes: none (spontaneous)

4. CO2 transporter via diffusion
   CO2 [extracellular space] <-> CO2 [cytosol]
   Genes: none (spontaneous)

5. Deoxyadenosine transport in via proton symport
   Deoxyadenosine [extracellular space] + H+ [extracellular space] -> Deoxyadenosine [cytosol] + H+ [cytosol]
   Genes: WP_091097579.1

6. Deoxycytidine transport in via proton symport
   Deoxycytidine [extracellular space] + H+ [extracellular space] -> Deoxycytidine [cytosol] + H+ [cytosol]
   Genes: WP_091097579.1

7. Deoxyguanosine transport in via proton symport
   Deoxyguanosine [extracellular space] + H+ [extracellular space] -> Deoxyguanosine [cytosol] + H+ [cytosol]
   Genes: WP_091097579.1

8. Deoxyinosine transport in via proton symport
   Deoxyinosine [extracellular space] + H+ [extracellular space] -> Deoxyinosine [cytosol] + H+ [cytosol]
   Genes: WP_091097579.1

9. D lactate transport via proton symport
   H+ [extracellular space] + D-Lactate [extracellular space] <-> H+ [cytosol] + D-Lactate [cytosol]

10. Deoxyuridine transport in via proton symport
   Deoxyuridine [extracellular space] + H+ [extracellular space] -> Deoxyuridine [cytosol] + H+ [cytosol]
   Genes: WP_091097579.1

11. D-glucose transport in via proton symport
   D-Glucose [extracellular space] + H+ [extracellular space] -> D-Glucose [cytosol] + H+ [cytosol]
   Genes: WP_091101671.1

12. Guanosine transport in via proton symport
   Guanosine [extracellular space] + H+ [extracellular space] -> Guanosine [cytosol] + H+ [cytosol]
   Genes: WP_091097579.1

13. H2O transport via diffusion
   H2O [extracellular space] <-> H2O [cytosol]
   Genes: WP_091096229.1 (can also be spontaneous)

14. H2St
   Hydrogen sulfide [extracellular space] <-> Hydrogen sulfide [cytosol]
   Genes: none (spontaneous)

15. Potassium reversible transport  via proton symport
   H+ [extracellular space] + Potassium [extracellular space] -> H+ [cytosol] + Potassium [cytosol]
   Genes: WP_091095774.1 or WP_091096234.1

16. Sodium proton antiporter  HNA is 11
   Sodium [cytosol] + H+ [extracellular space] -> H+ [cytosol] + Sodium [extracellular space]
   Genes: WP_091095455.1 or WP_091095457.1 or WP_091095459.1 or WP_091095461.1 or WP_091095463.1 or WP_091095465.1 or WP_091095468.1 or WP_091097215.1

17. Ammonia reversible transport
   Ammonium [extracellular space] <-> Ammonium [cytosol]
   Genes: none (spontaneous)

18. NO transport (diffusion)
   Nitric oxide [extracellular space] <-> Nitric oxide [cytosol]

19. O2 transport  diffusion
   O2 [extracellular space] <-> O2 [cytosol]
   Genes: none (spontaneous)

20. Phosphate reversible transport via symport
   H+ [extracellular space] + Phosphate [extracellular space] <-> H+ [cytosol] + Phosphate [cytosol]
   Genes: WP_091097509.1

21. Putrescine/ornithine antiporter
   Ornithine [cytosol] + Putrescine [extracellular space] <-> Putrescine [cytosol] + Ornithine [extracellular space]
   Genes: WP_091096983.1

22. Spermidine transport out via proton antiport
   Spermidine [cytosol] + H+ [extracellular space] -> H+ [cytosol] + Spermidine [extracellular space]
   Genes: WP_091098277.1

23. Succinate transport via proton symport
   H+ [extracellular space] + Succinate [extracellular space] <-> H+ [cytosol] + Succinate [cytosol]
   Genes: WP_091100105.1

24. Urea transport via facilitate diffusion
   Urea [extracellular space] <-> Urea [cytosol]

25. Uridine transport in via proton symport
   H+ [extracellular space] + Uridine [extracellular space] -> H+ [cytosol] + Uridine [cytosol]
   Genes: WP_091097579.1

26. Xanthosine transport in via proton symport
   H+ [extracellular space] + Xanthosine [extracellular space] <-> H+ [cytosol] + Xanthosine [cytosol]
   Genes: WP_091097579.1